Dimethylallyl diphosphate biosynthesis in Copsychus sechellarum

Class: Isoprenoid biosynthesis. Proteins placed by automatic annotation (unreviewed entries).

Sub-pathway: dimethylallyl diphosphate from isopentenyl diphosphate
Step 1 of 1: isopentenyl-diphosphate Delta-isomerase (EC 5.3.3.2). Genes: Idi1 (COPSEC_R12869, A0A851VG01)
  isopentenyl diphosphate = dimethylallyl diphosphate [RHEA:23284]
